Organism: Novacetimonas maltaceti. Proteins placed by automatic annotation (unreviewed entries).

Other members. Genes: efp (KMAL_12300, A0A2S3W2S2)

Pathway: polypeptide chain elongation (protein biosynthesis) in Novacetimonas maltaceti.
